# DIPK2A
Organism: Homo sapiens
Modification: phosphorylation
Evidence: text mining, prediction, high-throughput screens or automatic expansion of pathway diagrams; not curated as such by hand; the effect may be indirect
Protein name: Divergent protein kinase domain 2A

Proteins and sites reported downstream:
AR: Ser215 [Sparser; PMID 25190502]; Ser792 [Sparser; PMID 25190502]
BAD: Ser99 [Sparser; PMID 12049737]
BAX: Ser184 [Sparser]
CDKN1A: Thr145 [Sparser; PMID 12119358]
CTNNB1: Ser552 [Sparser; PMID 25107557]
EPHA2: Ser897 [Sparser; PMID 24488013]
FOXO1: Ser256 [Sparser; PMID 22400069, 23661003, 26230680]
GSK3B: Ser9 [Sparser; PMID 24478626, 31914671, 33777320]
NCOR1: Ser1450 [Sparser; PMID 23940660]
NOS1: Ser1417 [Sparser; PMID 25025574]
PAK1: Ser21 [Sparser; PMID 24529727]
SH3RF1: Ser304 [Sparser; PMID 19368836]
USP14: Ser432 [Sparser; PMID 34177595]
VIM: Ser39 [Sparser; PMID 20856200]